Organism: Capsicum annuum
Source: MapMan bin assignment (PLAZA 5.0)

Endoribonuclease component (1):
CAN.G465.10

Component (1):
CAN.G475.15

Component SERRATE (3):
CAN.G65.214, CAN.G65.215, CAN.G651.1

Component TOUGH (1):
CAN.G781.3

MapMan bin: RNA processing > mRNA silencing > miRNA pathway > DCL1-HYL1 miRNA biogenesis complex
Identifier: 16.9.2.1
Parent bin: RNA processing > mRNA silencing > miRNA pathway
Child terms with annotated genes: RNA processing > mRNA silencing > miRNA pathway > DCL1-HYL1 miRNA biogenesis complex > endoribonuclease component DCL1 (1); RNA processing > mRNA silencing > miRNA pathway > DCL1-HYL1 miRNA biogenesis complex > component HYL1 (1); RNA processing > mRNA silencing > miRNA pathway > DCL1-HYL1 miRNA biogenesis complex > component SERRATE (3); RNA processing > mRNA silencing > miRNA pathway > DCL1-HYL1 miRNA biogenesis complex > component TOUGH (1)
